L-lysine biosynthesis via DAP pathway in Haloarcula quadrata

Class: Amino-acid biosynthesis. Proteins placed by automatic annotation (unreviewed entries).

Sub-pathway: (S)-tetrahydrodipicolinate from L-aspartate
Step 1 of 4: aspartate kinase (EC 2.7.2.4). Genes: BDK61_0468 (A0A495R1J9)
  L-aspartate + ATP = 4-phospho-L-aspartate + ADP [RHEA:23776]
Step 3 of 4: 4-hydroxy-tetrahydrodipicolinate synthase (EC 4.3.3.7). Genes: dapA (BDK61_1260, A0A495R3T5)
  L-aspartate 4-semialdehyde + pyruvate = (2S,4S)-4-hydroxy-2,3,4,5-tetrahydrodipicolinate + H2O + H(+) [RHEA:34171]
Step 4 of 4: 4-hydroxy-tetrahydrodipicolinate reductase (EC 1.17.1.8). Genes: dapB (BDK61_1259, A0A495R3Y6)
  (S)-2,3,4,5-tetrahydrodipicolinate + NAD(+) + H2O = (2S,4S)-4-hydroxy-2,3,4,5-tetrahydrodipicolinate + NADH + H(+) [RHEA:35323]
  (S)-2,3,4,5-tetrahydrodipicolinate + NADP(+) + H2O = (2S,4S)-4-hydroxy-2,3,4,5-tetrahydrodipicolinate + NADPH + H(+) [RHEA:35331]

Sub-pathway: L-lysine from DL-2,6-diaminopimelate
Step 1 of 1: diaminopimelate decarboxylase (EC 4.1.1.20). Genes: lysA (BDK61_1250, A0A495R3S8)
  meso-2,6-diaminopimelate + H(+) = L-lysine + CO2 [RHEA:15101]
